A KEGG organism pathway
Organism: Bradyrhizobium roseum (Prokaryotes > Bacteria > Alphaproteobacteria > Bradyrhizobium)
Projected from a reference pathway through KEGG orthologs, so not all of it need apply to this organism.
Only part of this genome's gene assignments is listed here.

Reaction sequence 1:
1) Propanoyl-CoA => (S)-Methylmalonyl-CoA. ATP + Propanoyl-CoA + HCO3- <=> ADP + Orthophosphate + (S)-Methylmalonyl-CoA (R01859, EC 6.4.1.3). Catalysed by propionyl-CoA carboxylase alpha subunit: QUH67_14575; propionyl-CoA carboxylase beta subunit: QUH67_14250.
2) (S)-Methylmalonyl-CoA <=> (R)-Methylmalonyl-CoA. (R)-Methylmalonyl-CoA <=> (S)-Methylmalonyl-CoA (R02765, EC 5.1.99.1). Catalysed by methylmalonyl-CoA/ethylmalonyl-CoA epimerase: mce (QUH67_16460).
3) (R)-Methylmalonyl-CoA <=> Succinyl-CoA (R00833, EC 5.4.99.2). Catalysed by methylmalonyl-CoA mutase: scpA (QUH67_12220), QUH67_12230.

Further reactions:
  Propenoyl-CoA <=> 3-Hydroxypropionyl-CoA. 3-Hydroxypropionyl-CoA <=> Propenoyl-CoA + H2O (R03045, EC 4.2.1.17). Catalysed by enoyl-CoA hydratase: QUH67_12135; 3-hydroxyacyl-CoA dehydrogenase / enoyl-CoA hydratase / 3-hydroxybutyryl-CoA epimerase: QUH67_03425, QUH67_28715.
  (Z)-But-2-ene-1,2,3-tricarboxylate <=> (2S,3R)-3-Hydroxybutane-1,2,3-tricarboxylate. (2S,3R)-3-Hydroxybutane-1,2,3-tricarboxylate <=> (Z)-But-2-ene-1,2,3-tricarboxylate + H2O (R04425, EC 4.2.1.99). Catalysed by aconitate hydratase A / 2-methylisocitrate dehydratase: acnA (QUH67_01885).
  (2S,3R)-3-Hydroxybutane-1,2,3-tricarboxylate <=> Succinate. (2S,3R)-3-Hydroxybutane-1,2,3-tricarboxylate <=> Pyruvate + Succinate (R00409, EC 4.1.3.30). Catalysed by isocitrate/methylisocitrate lyase: QUH67_08525.
  Propanoyl-CoA <=> Propionyladenylate. Propionyladenylate + CoA <=> AMP + Propanoyl-CoA (R00926, EC 6.2.1.1). Catalysed by acetyl-CoA synthetase: acs (QUH67_01285), QUH67_06080, QUH67_20695.
  Propionyladenylate <=> Propanoate. ATP + Propanoate <=> Diphosphate + Propionyladenylate (R01354, EC 6.2.1.1). Catalysed by acetyl-CoA synthetase: acs, QUH67_06080, QUH67_20695.
  Enzyme N6-(dihydrolipoyl)lysine => Enzyme N6-(lipoyl)lysine. Enzyme N6-(dihydrolipoyl)lysine + NAD+ <=> Enzyme N6-(lipoyl)lysine + NADH + H+ (R07618, EC 1.8.1.4). Catalysed by dihydrolipoyl dehydrogenase: lpdA (QUH67_01975), lpdA (QUH67_16995).
  Propenoyl-CoA => Propanoyl-CoA. Propanoyl-CoA + NADP+ <=> Propenoyl-CoA + NADPH + H+ (R00919, EC 1.3.1.-). Catalysed by acrylyl-CoA reductase (NADPH): QUH67_08940.
  3-Oxopropanoate <=> beta-Alanine. L-Alanine + 3-Oxopropanoate <=> Pyruvate + beta-Alanine (R00907, EC 2.6.1.18). Catalysed by beta-alanine--pyruvate transaminase: QUH67_07385, QUH67_29985.
  Acetyl-CoA => Malonyl-CoA. ATP + Acetyl-CoA + HCO3- <=> ADP + Orthophosphate + Malonyl-CoA (R00742, EC 6.4.1.2). Catalysed by acetyl-CoA carboxylase, biotin carboxylase subunit: accC (QUH67_19265); acetyl-CoA carboxylase carboxyl transferase subunit alpha: QUH67_03180; acetyl-CoA carboxylase carboxyl transferase subunit beta: accD (QUH67_00450); acetyl-CoA carboxylase biotin carboxyl carrier protein: accB (QUH67_19260).
  Succinate <=> Succinyl-CoA. ATP + Succinate + CoA <=> ADP + Orthophosphate + Succinyl-CoA (R00405, EC 6.2.1.5). Catalysed by succinyl-CoA synthetase alpha subunit: sucD (QUH67_01955); succinyl-CoA synthetase beta subunit: sucC (QUH67_01940).

Name of this pathway: Propanoate metabolism - Bradyrhizobium roseum
KEGG pathway bros00640
Class: Metabolism > Carbohydrate metabolism

Modules complete in this genome:
  Propanoyl-CoA metabolism, propanoyl-CoA => succinyl-CoA (M00741)
